One subsystem of Pnalgiovense (Penicillium-GEMs), a genome-scale metabolic model of Penicillium nalgiovense: 4 reactions and 3 genes.
The model file names no subsystems; reactions are grouped by the subsystem or pathway that their identifiers have in BiGG, VMH, KEGG or MetaCyc, so a group may be only a fragment of its pathway.

1. no name ENZRXN-19398
   an S-ubiquitinyl-[E1 ubiquitin-activating enzyme]-L-cysteine + an [E2 ubiquitin-conjugating enzyme]-L-cysteine → an S-ubiquitinyl-[E2 ubiquitin-conjugating enzyme]-L-cysteine + an [E1 ubiquitin-activating enzyme]-L-cysteine  (CCO-CYTOSOL)
   Genes: PENSP3T00000009490

2. no name ENZRXN66-4492
   ATP + a [ubiquitin] C-terminal glycine + an [E1 ubiquitin-activating enzyme]-L-cysteine → diphosphate + AMP + an S-ubiquitinyl-[E1 ubiquitin-activating enzyme]-L-cysteine  (CCO-CYTOSOL)
   Genes: PENSP3T00000002202

3. no name ENZRXN-23566
   an [N-terminal E2 ubiquitin-conjugating enzyme]-L-cysteine + an S-ubiquitinyl-[E1 ubiquitin-activating enzyme]-L-cysteine → an S-ubiquitinyl-[an N-terminal E2 ubiquitin-conjugating enzyme]-L-cysteine + an [E1 ubiquitin-activating enzyme]-L-cysteine  (CCO-CYTOSOL)
   Genes: PENSP3T00000006148

4. no name ENZRXN-23567
   an N-terminal amino acyl-[protein] + an S-ubiquitinyl-[an N-terminal E2 ubiquitin-conjugating enzyme]-L-cysteine → an N-terminal-monoubiquitinyl-[protein] + H+ + an [N-terminal E2 ubiquitin-conjugating enzyme]-L-cysteine  (CCO-CYTOSOL)
   Genes: PENSP3T00000006148

Subsystem: protein ubiquitination